Oxidative phosphorylation - Yimella sp. cx-51
KEGG pathway yim00190
Organism: Yimella sp. cx-51 (Prokaryotes > Bacteria > Actinomycetota > Yimella)
Genes are placed on KEGG's reference pathway by orthology. The organism may not use every step.
Class: Metabolism > Energy metabolism

[Reactions]
* Succinate + Quinone => Fumarate + Hydroquinone. Quinone + Succinate <=> Hydroquinone + Fumarate (R02164, EC 1.3.5.1). Catalysed by succinate dehydrogenase flavoprotein subunit: J5M86_03820; succinate dehydrogenase iron-sulfur subunit: J5M86_03825, J5M86_14000; succinate dehydrogenase cytochrome b subunit: J5M86_03815, J5M86_14010.
* Ubiquinone + NADH + H+ => Ubiquinol + NAD+. Ubiquinone + NADH + H+ + 4 H+ <=> Ubiquinol + NAD+ + 4 H+ (R11945, EC 7.1.1.2). Catalysed by NADH-quinone oxidoreductase subunit A: J5M86_02630, J5M86_02750; NADH-quinone oxidoreductase subunit B: J5M86_02635, J5M86_02755; NADH-quinone oxidoreductase subunit C: J5M86_02640, J5M86_02760; NADH-quinone oxidoreductase subunit D: J5M86_02110, J5M86_02645; NADH-quinone oxidoreductase subunit E: nuoE (J5M86_02650); NADH-quinone oxidoreductase subunit F: nuoF (J5M86_02655); NADH-quinone oxidoreductase subunit G: J5M86_02660; NADH-quinone oxidoreductase subunit H: nuoH (J5M86_02665), nuoH (J5M86_02765); NADH-quinone oxidoreductase subunit I: J5M86_02770; NADH-quinone oxidoreductase subunit J: J5M86_02675, J5M86_02775; NADH-quinone oxidoreductase subunit K: nuoK (J5M86_02680), nuoK (J5M86_02780); NADH-quinone oxidoreductase subunit L: nuoL (J5M86_02685), J5M86_02785; NADH-quinone oxidoreductase subunit M: J5M86_02690, J5M86_02790; NADH-quinone oxidoreductase subunit N: nuoN (J5M86_02695), J5M86_02795.

[Other genes on the map]
* J5M86_11715: NAD(P)/FAD-dependent oxidoreductase [K03885; EC 1.6.5.9]
* J5M86_08930: Rieske (2Fe-2S) protein [K03890; EC 7.1.1.8]
* J5M86_08935: ubiquinol-cytochrome c reductase cytochrome b subunit [K03891; EC 7.1.1.8]
* J5M86_08925: c-type cytochrome [K03889; EC 7.1.1.8]
* J5M86_07040: heme o synthase [K02257; EC 2.5.1.141]
* J5M86_08950: cytochrome c oxidase subunit 4 [K27109; EC 7.1.1.9]
* J5M86_08920: heme-copper oxidase subunit III [K02276; EC 7.1.1.9]
* ctaD (J5M86_08955): cytochrome c oxidase subunit I [K02274; EC 7.1.1.9]
* coxB (J5M86_08960): cytochrome c oxidase subunit II [K02275; EC 7.1.1.9]
* J5M86_07045: heme A synthase [K02259; EC 1.17.99.9]
* J5M86_14595: cytochrome ubiquinol oxidase subunit I [K00425; EC 7.1.1.7]
* cydB (J5M86_14590): cytochrome d ubiquinol oxidase subunit II [K00426; EC 7.1.1.7]
* J5M86_10470: F0F1 ATP synthase subunit alpha [K02111; EC 7.1.2.2, 7.2.2.1]
* atpD (J5M86_10460): F0F1 ATP synthase subunit beta [K02112; EC 7.1.2.2, 7.2.2.1]
* J5M86_10465: F0F1 ATP synthase subunit gamma [K02115]
* J5M86_10475: F0F1 ATP synthase subunit delta [K02113]
* J5M86_10435: F0F1 ATP synthase subunit epsilon [K02114]
* atpB (J5M86_10490): F0F1 ATP synthase subunit A [K02108]
* J5M86_10480: F0F1 ATP synthase subunit B [K02109]
* J5M86_10485: ATP synthase F0 subunit C [K02110]
* J5M86_03060: inorganic diphosphatase [K01507; EC 3.6.1.1]
* J5M86_02005: HAD-IIIA family hydrolase [K06019; EC 3.6.1.1]
* J5M86_12540: RNA degradosome polyphosphate kinase [K00937; EC 2.7.4.1]
* ppk2 (J5M86_00300): polyphosphate kinase 2 [K22468; EC 2.7.4.34]
* ppk2 (J5M86_11330): polyphosphate kinase 2 [K22468; EC 2.7.4.34]

[Compounds on the reference map, across all species]
H2O; ATP; NAD+; NADH; Oxygen; ADP; Orthophosphate; Diphosphate; Succinate; H+; Fumarate; Triphosphate

[Modules complete in this genome]
* NADH:quinone oxidoreductase, prokaryotes (M00144)
* Cytochrome bc1 complex respiratory unit (M00151)
* Cytochrome c oxidase, prokaryotes (M00155)
* F-type ATPase, prokaryotes and chloroplasts (M00157)
